Ubiquinone biosynthesis in Paenibacillus naphthalenovorans

Class: Cofactor biosynthesis. Proteins placed by automatic annotation (unreviewed entries).

Other members. Genes: IJ22_24730 (A0A0U2W8R6)
